Organism: Arabidopsis thaliana

Inferred computationally, by protein orthology, from the curated rice pathway; names of forms and residue numbers follow that pathway's proteins.

Steps in order:

Step 1. L-Glu converts to NAcGlu
Equation: L-Glu + Ac-CoA -> NAcGlu + CoA-SH
Takes place in: plastid stroma
Enzyme or catalyst: Homologues of Aminoacid-N-acetyltransferase, L-glutamate N-acetyltransferase activity, acting on acetyl-CoA as donor (EC 2.3.1.1)
Where:
  L-Glu = L-glutamate(1-)
  Ac-CoA = acetyl-CoA(4-)
  NAcGlu = N-acetyl-L-glutamic acid
  CoA-SH = coenzyme A(4-)
  Homologues of Aminoacid-N-acetyltransferase = any of NAGS2, NAGS1
Next: step 2

Step 2. Conversion of NAcGlu to N-acetylglutamyl phosphate
Equation: NAcGlu + ATP -> N-acetylglutamyl-phosphate + ADP
Takes place in: plastid stroma
Enzyme or catalyst: NAGK, acetylglutamate kinase activity (EC 2.7.2.8)
Where:
  N-acetylglutamyl-phosphate = N-acetyl-L-gamma-glutamyl phosphate
Next: step 3

Step 3. Conversion of N-acetylglutamyl phosphate to N-acetyl-L-glutamate-5-semialdehyde
Equation: N-acetylglutamyl-phosphate + NADPH -> N-acetyl-L-glutamate 5-semialdehyde + NADP+ + Pi
Takes place in: plastid stroma
Enzyme or catalyst: AT2G19940, N-acetyl-gamma-glutamyl-phosphate reductase (NADP+) activity (EC 1.2.1.38)
Where:
  N-acetyl-L-glutamate 5-semialdehyde = 2-acetamido-5-oxopentanoic acid
Next: step 4

Step 4. Conversion of L-Glu to N-acetyl-L-ornithine
Equation: L-Glu + N-acetyl-L-glutamate 5-semialdehyde -> N-acetyl-L-ornithine + 2OG
Takes place in: plastid stroma
Enzyme or catalyst: WIN1, aspartate-semialdehyde dehydrogenase (NADP+) activity (EC 1.2.1.11)
Where:
  N-acetyl-L-ornithine = N(2)-acetyl-L-ornithine
  2OG = 2-oxoglutarate(2-)
Next: step 5, step 6

Step 5. Synthesis of L-Ornithine catalyzed by acetyltransferase
Equation: N-acetyl-L-ornithine + L-Glu -> L-Orn + NAcGlu
Takes place in: plastid stroma
Enzyme or catalyst: AT2G37500, L-glutamate N-acetyltransferase activity, acting on acetyl-L-ornithine as donor (EC 2.3.1.35)
Where:
  L-Orn = L-ornithinium(1+)
Next: step 7
Leads on, in another pathway, to: ornithine carbamoyltransferase; Ornithine carbamoyltransferase; ornithine carbamoyltransferase (L-ornithine to L-citrulline)

Step 6. Synthesis of L-Ornithine catalyzed by deacetylase
Equation: N-acetyl-L-ornithine + H2O -> L-Orn + CH3COO-
Takes place in: plastid stroma
Enzyme or catalyst: AT4G17830, acetylornithine deacetylase activity (EC 3.5.1.16)
Where:
  CH3COO- = acetic acid
Next: step 7
Leads on, in another pathway, to: ornithine carbamoyltransferase; ornithine carbamoyltransferase (L-ornithine to L-citrulline)

Step 7. Conversion of L-Ornithine to L-citrulline
Equation: L-Orn + CAP -> L-Cit + Pi
Takes place in: plastid stroma
Enzyme or catalyst: OTC, ornithine carbamoyltransferase activity (EC 2.1.3.3)
Where:
  CAP = carbamoyl phosphate
  L-Cit = L-citrulline zwitterion
Follows, from another pathway: arginase
Next: step 8

Step 8. Conversion of L-citrulline to L-argininosuccinate
Equation: L-Asp + L-Cit + ATP -> N-(L-Arginino)succinate + PPi + adenosine 5'-monophosphate
Takes place in: plastid stroma
Enzyme or catalyst: AT4G24830, argininosuccinate synthase activity (EC 6.3.4.5)
Where:
  L-Asp = L-aspartate(1-)
  N-(L-Arginino)succinate = (N(omega)-L-arginino)succinate(1-)

Members (9): AT2G19940, AT2G37500, AT4G17830, AT4G24830, NAGK, NAGS1, NAGS2, OTC, WIN1

Name of the pathway: Arginine biosynthesis
Plant Reactome R-ATH-1119263; GO: obsolete L-arginine biosynthetic process via ornithine (GO:0042450)

Parent pathway: Amino acid biosynthesis